L-serine biosynthesis in Rheinheimera mesophila

Class: Amino-acid biosynthesis. Proteins placed by automatic annotation (unreviewed entries).

Sub-pathway: L-serine from 3-phospho-D-glycerate
Step 1 of 3: phosphoglycerate dehydrogenase (EC 1.1.1.95); 2-oxoglutarate reductase (EC 1.1.1.399). Genes: EIK76_04260 (A0A3P3QPW7)
  (2R)-3-phosphoglycerate + NAD(+) = 3-phosphooxypyruvate + NADH + H(+) [RHEA:12641]
  (R)-2-hydroxyglutarate + NAD(+) = 2-oxoglutarate + NADH + H(+) [RHEA:49612]
Step 2 of 3: phosphoserine transaminase (EC 2.6.1.52). Genes: serC (EIK76_01380, A0A3P3QNE7)
  O-phospho-L-serine + 2-oxoglutarate = 3-phosphooxypyruvate + L-glutamate [RHEA:14329]
  4-(phosphooxy)-L-threonine + 2-oxoglutarate = (R)-3-hydroxy-2-oxo-4-phosphooxybutanoate + L-glutamate [RHEA:16573]
Step 3 of 3: phosphoserine phosphatase (EC 3.1.3.3). Genes: serB (EIK76_06005, A0A3P3QTH7)
  O-phospho-L-serine + H2O = L-serine + phosphate [RHEA:21208]
  O-phospho-D-serine + H2O = D-serine + phosphate [RHEA:24873]
